# Acinetobacter sp. TTH0-4

Carbohydrate-active enzymes of this genome, by CAZy family (locus or protein name [GenBank protein]).
Taxonomy ID: 1646498
Lineage: cellular organisms; Bacteria; Pseudomonadati; Pseudomonadota; Gammaproteobacteria; Moraxellales; Moraxellaceae; Acinetobacter; unclassified Acinetobacter
Glycoside Hydrolases (GH) in 13 proteins; GlycosylTransferases (GT) in 16 proteins; Carbohydrate Esterases (CE) in 2 proteins; Carbohydrate-Binding Modules (CBM) in 4 proteins

GH3
  AMQ28_05460 [ALD01857.1]
GH23
  AMQ28_00190 [ALD03406.1]
  AMQ28_03630 [ALD01531.1]
  AMQ28_10470 [ALD02741.1]
  AMQ28_03615 [ALD01528.1]
GH23+CBM50+CBM50+CBM50+CBM50+CBM50+CBM50+CBM50+CBM50
  AMQ28_12575 [ALD03102.1]
GH24
  AMQ28_13285 [ALD03224.1]
  AMQ28_00050 [ALD00892.1]
GH25
  AMQ28_06970 [ALD02132.1]
GH103
  AMQ28_08185 [ALD02336.1]
  AMQ28_12885 [ALD03153.1]
GHnc
  AMQ28_02980 [ALD01409.1]
  AMQ28_12880 [ALD03152.1]
GT2
  AMQ28_03960 [ALD01594.1]
  AMQ28_10955 [ALD03522.1]
GT4
  AMQ28_10915 [ALD02817.1]
  AMQ28_07740 [ALD02261.1]
  AMQ28_05795 [ALD01919.1]
  AMQ28_07730 [ALD02260.1]
  AMQ28_07750 [ALD02262.1]
  AMQ28_06020 [ALD01961.1]
GT19
  AMQ28_00280 [ALD00928.1]
GT28
  AMQ28_08610 (MurG) [ALD02412.1]
GT30
  AMQ28_08715 [ALD02433.1]
GT51
  AMQ28_02515 [ALD01325.1]
  AMQ28_03850 [ALD01573.1]
  AMQ28_09715 [ALD02601.1]
GT119
  AMQ28_14265 [ALD03402.1]
  AMQ28_06740 [ALD02090.1]
CE4
  AMQ28_03980 (fragment) [ALD01597.1]
CE11
  AMQ28_08640 [ALD02418.1]
CBM50
  AMQ28_07050 [ALD02142.1]
  AMQ28_04675 [ALD01718.1]
  AMQ28_02710 [ALD01359.1]